Spermidine biosynthesis in Stappia indica

Class: Amine and polyamine biosynthesis. Proteins placed by automatic annotation (unreviewed entries).

Sub-pathway: spermidine from putrescine
Step 1 of 1: spermidine synthase (EC 2.5.1.16). Genes: speE (SAMN05421512_101323, A0A285R6L2)
  S-adenosyl 3-(methylsulfanyl)propylamine + putrescine = S-methyl-5'-thioadenosine + spermidine + H(+) [RHEA:12721]
